Organism: Lentilactobacillus kefiri. Proteins placed by automatic annotation (unreviewed entries).

Sub-pathway: chorismate from D-erythrose 4-phosphate and phosphoenolpyruvate
Step 2 of 7: 3-dehydroquinate synthase (EC 4.2.3.4). Genes: aroB (LKE01_08030, A0A511DUT2)
  7-phospho-2-dehydro-3-deoxy-D-arabino-heptonate = 3-dehydroquinate + phosphate [RHEA:21968]
Step 3 of 7: 3-dehydroquinate dehydratase (EC 4.2.1.10). Genes: aroD (LKE01_03600, A0A511DRR6)
  3-dehydroquinate = 3-dehydroshikimate + H2O [RHEA:21096]
Step 4 of 7: shikimate dehydrogenase (NADP(+)) (EC 1.1.1.25). Genes: aroD1 (LKE01_03500, A0A511DRQ7)
  shikimate + NADP(+) = 3-dehydroshikimate + NADPH + H(+) [RHEA:17737]
Step 5 of 7: shikimate kinase (EC 2.7.1.71). Genes: aroI (LKE01_03510, A0A511DRQ2)
  shikimate + ATP = 3-phosphoshikimate + ADP + H(+) [RHEA:13121]
Step 6 of 7: 3-phosphoshikimate 1-carboxyvinyltransferase (EC 2.5.1.19). Genes: aroA (LKE01_03530, A0A511DTH9)
  3-phosphoshikimate + phosphoenolpyruvate = 5-O-(1-carboxyvinyl)-3-phosphoshikimate + phosphate [RHEA:21256]
Step 7 of 7: chorismate synthase (EC 4.2.3.5). Genes: aroC (LKE01_03540, A0A511DUS0)
  5-O-(1-carboxyvinyl)-3-phosphoshikimate = chorismate + phosphate [RHEA:21020]

Pathway: chorismate biosynthesis (metabolic intermediate biosynthesis) in Lentilactobacillus kefiri.
